External stimuli response > symbiont > solute transport
Lotus japonicus, MapMan bin assignment (MapMan store resource 543)

Identifier: 26.10.4
Parent bin: External stimuli response > symbiont
Child terms with annotated genes: External stimuli response > symbiont > solute transport > phosphate transporter (PT4) (1); External stimuli response > symbiont > solute transport > ABC-G-type lipid transporter (STR) (2); External stimuli response > symbiont > solute transport > ABC-B-type transporter (AMN1/2) (2); External stimuli response > symbiont > solute transport > ABC-B-type transporter (AMN3) (1)

External stimuli response > symbiont > solute transport > phosphate transporter (PT4) (1):
lotjagi1g1v0171100

External stimuli response > symbiont > solute transport > ABC-G-type lipid transporter (STR) (2):
lotjagi2g1v0330600, lotjagi4g1v0465100

External stimuli response > symbiont > solute transport > ABC-B-type transporter (AMN1/2) (2):
- lotjagi3g1v0150300
- lotjagi6g1v0096200

External stimuli response > symbiont > solute transport > ABC-B-type transporter (AMN3) (1):
- lotjagi3g1v0411100
